A KEGG organism pathway
Organism: Natronomonas pharaonis (Prokaryotes > Archaea > Methanobacteriota > Natronomonas)
The steps and any description are KEGG's general ones. This genome's genes are matched to them by orthology.

[Reactions]
* Phosphatidylserine => Phosphatidylethanolamine. Phosphatidylserine <=> Phosphatidylethanolamine + CO2 (R02055, EC 4.1.1.65). Catalysed by phosphatidylserine decarboxylase: psd (NP_4176A).
* sn-Glycero-3-phosphocholine => sn-Glycerol 3-phosphate + Choline. sn-Glycero-3-phosphocholine + H2O <=> Choline + sn-Glycerol 3-phosphate (R01030, EC 3.1.4.46). Catalysed by glycerophosphoryl diester phosphodiesterase: glpQ (NP_4360A).
* Glycerone phosphate => sn-Glycerol 1-phosphate. sn-Glycerol 1-phosphate + NAD+ <=> Glycerone phosphate + NADH + H+ (R05679, EC 1.1.1.261). Catalysed by glycerol-1-phosphate dehydrogenase [NAD(P)+]: gldA (NP_4492A).
* sn-Glycerol 1-phosphate => 3-(O-Geranylgeranyl)-sn-glycerol 1-phosphate. Geranylgeranyl diphosphate + sn-Glycerol 1-phosphate <=> Diphosphate + 3-(O-Geranylgeranyl)-sn-glycerol 1-phosphate (R04158, EC 2.5.1.41). Catalysed by phosphoglycerol geranylgeranyltransferase: pcrB (NP_1224A).
* 3-(O-Geranylgeranyl)-sn-glycerol 1-phosphate => 2,3-Bis-(O-geranylgeranyl)-sn-glycerol 1-phosphate. Geranylgeranyl diphosphate + 3-(O-Geranylgeranyl)-sn-glycerol 1-phosphate <=> Diphosphate + 2,3-Bis-(O-geranylgeranyl)-sn-glycerol 1-phosphate (R04520, EC 2.5.1.42). Catalysed by geranylgeranylglycerol-phosphate geranylgeranyltransferase: ubiA2 (NP_4470A).
* 2,3-Bis-(O-geranylgeranyl)-sn-glycerol 1-phosphate => CDP-2,3-bis-(O-geranylgeranyl)-sn-glycerol. CTP + 2,3-Bis-(O-geranylgeranyl)-sn-glycerol 1-phosphate <=> Diphosphate + CDP-2,3-bis-(O-geranylgeranyl)-sn-glycerol (R08966, EC 2.7.7.67). Catalysed by CDP-2,3-bis-(O-geranylgeranyl)-sn-glycerol synthase: carS (NP_0990A).
* CDP-2,3-bis-(O-geranylgeranyl)-sn-glycerol => 2,3-Bis-(O-geranylgeranyl)-sn-glycero-1-phospho-L-serine. CDP-2,3-bis-(O-geranylgeranyl)-sn-glycerol + L-Serine <=> CMP + 2,3-Bis-(O-geranylgeranyl)-sn-glycero-1-phospho-L-serine (R10255, EC 2.7.8.38). Catalysed by archaetidylserine synthase: assA (NP_3230A).
* 2,3-Bis-(O-geranylgeranyl)-sn-glycerol 1-phosphate => 2,3-Bis-(O-phytanyl)-sn-glycerol 1-phosphate. 2,3-Bis-(O-phytanyl)-sn-glycerol 1-phosphate + 8 NAD+ <=> 2,3-Bis-(O-geranylgeranyl)-sn-glycerol 1-phosphate + 8 NADH + 8 H+ (R10325, EC 1.3.1.101). Catalysed by digeranylgeranylglycerophospholipid reductase: NP_4564A.
* 2,3-Bis-(O-geranylgeranyl)-sn-glycerol 1-phosphate => 2,3-Bis-(O-phytanyl)-sn-glycerol 1-phosphate. 2,3-Bis-(O-phytanyl)-sn-glycerol 1-phosphate + 8 NADP+ <=> 2,3-Bis-(O-geranylgeranyl)-sn-glycerol 1-phosphate + 8 NADPH + 8 H+ (R10326, EC 1.3.1.101). Catalysed by digeranylgeranylglycerophospholipid reductase: NP_4564A.
* 2,3-Bis-(O-geranylgeranyl)-sn-glycerol 1-phosphate => 2,3-Bis-(O-phytanyl)-sn-glycerol 1-phosphate. 2,3-Bis-(O-phytanyl)-sn-glycerol 1-phosphate + Acceptor <=> 2,3-Bis-(O-geranylgeranyl)-sn-glycerol 1-phosphate + Reduced acceptor (R10331, EC 1.3.7.11). Catalysed by digeranylgeranylglycerophospholipid reductase: NP_4564A.
* Glycerone phosphate => sn-Glycerol 1-phosphate. sn-Glycerol 1-phosphate + NADP+ <=> Glycerone phosphate + NADPH + H+ (R05680, EC 1.1.1.261). Catalysed by glycerol-1-phosphate dehydrogenase [NAD(P)+]: gldA.
* sn-Glycero-3-phosphoethanolamine => Ethanolamine + sn-Glycerol 3-phosphate. sn-Glycero-3-phosphoethanolamine + H2O <=> Ethanolamine + sn-Glycerol 3-phosphate (R01470, EC 3.1.4.46). Catalysed by glycerophosphoryl diester phosphodiesterase: glpQ.
* CDP-diacylglycerol => Phosphatidylglycerophosphate. CDP-diacylglycerol + sn-Glycerol 3-phosphate <=> CMP + Phosphatidylglycerophosphate (R01801, EC 2.7.8.5). Catalysed by CDP-diacylglycerol---glycerol-3-phosphate 3-phosphatidyltransferase: pgsA1 (NP_1334A).

[Compounds on the reference map, across all species]
Acyl-CoA; L-Serine; Acetaldehyde; sn-Glycerol 3-phosphate; Glycerone phosphate; Choline; Phosphatidylcholine; Ethanolamine; CDP-diacylglycerol; CDP-choline; Phosphatidylglycerol; Ethanolamine phosphate; Phosphatidylethanolamine; Phosphatidate; CDP-glycerol; CDP-ethanolamine; Choline phosphate; sn-Glycerol 1-phosphate; 1,2-Diacyl-sn-glycerol; sn-Glycero-3-phosphocholine; 1-Acyl-sn-glycerol 3-phosphate; 1-Phosphatidyl-D-myo-inositol; N-Methylethanolamine phosphate; sn-Glycero-3-phosphoethanolamine; Phosphatidyl-N-methylethanolamine; Acetylcholine; Phosphatidylserine; Acylglycerone phosphate; 1-Acylglycerophosphoinositol; L-Serine-phosphoethanolamine; Phosphatidylglycerophosphate; 2-Acyl-sn-glycerol 3-phosphate; 1-Acyl-sn-glycero-3-phosphocholine; 2-Acyl-sn-glycero-3-phosphocholine; Phosphatidyl-N-dimethylethanolamine; 1-Acyl-sn-glycero-3-phosphoethanolamine; 3-(O-Geranylgeranyl)-sn-glycerol 1-phosphate; 2,3-Bis-(O-geranylgeranyl)-sn-glycerol 1-phosphate; 2-Acyl-sn-glycero-3-phosphoethanolamine; 2-Acyl-sn-glycero-3-phosphoserine; Aminoacyl-phosphatidylglycerol; Cardiolipin; Triethanolamine; Diethanolamine; Phosphodimethylethanolamine; CDP-2,3-bis-(O-geranylgeranyl)-sn-glycerol; 1-Acyl-sn-glycero-3-phosphoserine; 1-Acyl-sn-glycero-3-phosphoglycerol; Monolysocardiolipin; Diacylglycerylhomoserine; Diacylglyceryl-N,N,N-trimethylhomoserine; 2,3-Bis-(O-geranylgeranyl)-sn-glycero-1-phospho-L-serine; 2,3-Bis-(O-phytanyl)-sn-glycerol 1-phosphate; Heptaprenylglyceryl phosphate; Heptaprenylglycerol; Diacetylheptaprenylglycerol

Name of this pathway: Glycerophospholipid metabolism - Natronomonas pharaonis
KEGG pathway nph00564
Class: Metabolism > Lipid metabolism

[Related pathways]
* Glycolysis / Gluconeogenesis; Glycine, serine and threonine metabolism; Glycerolipid metabolism; Inositol phosphate metabolism; Pyruvate metabolism
